Organism: Thiobacillus denitrificans ATCC 25259. Proteins placed by automatic annotation (unreviewed entries).

Sub-pathway: pyridoxine 5'-phosphate from D-erythrose 4-phosphate
Step 4 of 5: 4-hydroxythreonine-4-phosphate dehydrogenase (EC 1.1.1.262). Genes: pdxA (Tbd_2339, Q3SGF8)
  4-(phosphooxy)-L-threonine + NAD(+) = 3-amino-2-oxopropyl phosphate + CO2 + NADH [RHEA:32275]

Pathway: pyridoxine 5'-phosphate biosynthesis (cofactor biosynthesis) in Thiobacillus denitrificans ATCC 25259.
